Protein modification > protein folding > peptidyl-prolyl isomerase (Parvulin)
Actinidia chinensis, MapMan bin assignment (PLAZA 5.0)

Identifier: 18.13.4
Parent bin: Protein modification > protein folding

Genes assigned to this bin (3):
- Actinidia04874
- Actinidia27847
- Actinidia31003
